Target: Zfp369
Organism: Mus musculus (translated from human by orthology)
Evidence: text mining, prediction, high-throughput screens or automatic expansion of pathway diagrams; not curated as such by hand
Identifier: D3Z1J4

Text-mined or predicted regulation:
1. Transcription factors without a cited paper, each regulates transcription of Zfp369: Cebpa, E2f1, E2f4, Egr1, Fos, Foxa1 [PAZAR, DoRothEA confidence D]; Ctcf [HOCOMOCO, JASPAR, PAZAR, DoRothEA confidence C]; Ets1 [JASPAR, PAZAR, DoRothEA confidence C]; Myc [RegNetwork, TRED, DoRothEA confidence D]; Setdb1, Zfp369 [ReMap, DoRothEA confidence D]